Pathway: Degradation of flavonoids - Brenneria izadpanahii
KEGG pathway biz00946
Organism: Brenneria izadpanahii (Prokaryotes > Bacteria > Enterobacteria > Brenneria)
The steps and any description are KEGG's general ones. This genome's genes are matched to them by orthology.
Class: Metabolism > Biosynthesis of other secondary metabolites

Flavonoids are polyphenolic compounds with the C6-C3-C6 skeleton structure. Natural flavonoids, including their O-glycoside and C-glycoside forms, are synthesized as plant secondary metabolites and thus ubiquitously found in foods of plant origin. Because of the potential health benefits of dietary flavonoids, there has been much interest in characterizing the involvement of gut microbiome and identifying key metabolites and their interactions. For example, equol metabolized from soy products is known to have estrogenic activity.

Reactions
  Daidzin => Daidzein. Daidzin + H2O <=> Daidzein + beta-D-Glucose (R13051, EC 3.2.1.21). Catalysed by beta-glucosidase: HC231_21000, HC231_04055, bglX (HC231_14015); beta-glucosidase: HC231_00585.
  Genistin => Genistein. Genistin + H2O <=> Genistein + beta-D-Glucose (R13052, EC 3.2.1.21). Catalysed by beta-glucosidase: HC231_21000, HC231_04055, bglX; beta-glucosidase: HC231_00585.
  Isoquercitrin => Quercetin. Isoquercitrin + H2O <=> Quercetin + beta-D-Glucose (R13065, EC 3.2.1.21). Catalysed by beta-glucosidase: HC231_21000, HC231_04055, bglX; beta-glucosidase: HC231_00585.
  Naringenin 7-O-beta-D-glucoside => Naringenin. Naringenin 7-O-beta-D-glucoside + H2O <=> Naringenin + beta-D-Glucose (R13081, EC 3.2.1.21). Catalysed by beta-glucosidase: HC231_21000, HC231_04055, bglX; beta-glucosidase: HC231_00585.
